Glutathione metabolism in Roseovarius albus

Class: Sulfur metabolism. Proteins placed by automatic annotation (unreviewed entries).

Member: gamma-glutamyltransferase (EC 2.3.2.2); glutathione gamma-glutamate hydrolase (EC 3.4.19.13). Genes: ggt (ROA7450_03995, A0A1X7A7J5)
  an N-terminal (5-L-glutamyl)-[peptide] + an alpha-amino acid = 5-L-glutamyl amino acid + an N-terminal L-alpha-aminoacyl-[peptide] [RHEA:23904]
  glutathione + H2O = L-cysteinylglycine + L-glutamate [RHEA:28807]
  an S-substituted glutathione + H2O = an S-substituted L-cysteinylglycine + L-glutamate [RHEA:59468]
